Nucleotide metabolism

Organism: Ananas comosus
Source: Plant Reactome R-ACO-5655149; GO: nucleotide metabolic process (GO:0009117)

Inferred computationally, by protein orthology, from the curated rice pathway; names of forms and residue numbers follow that pathway's proteins.

Part of: Metabolism and regulation
Sub-pathways:
- PRPP biosynthesis I
- Ureide biosynthesis

Members (sub-pathways included) (9): Aco007884.1.path1, Aco012270.1.path1, Aco012926.1.path1, Aco013209.1.path1, LOC109715424, LOC109715479, LOC109715588, LOC109716571, LOC109719503